# Nicotinate and nicotinamide metabolism - Selaginella moellendorffii
KEGG pathway smo00760
Organism: Selaginella moellendorffii (Eukaryotes > Plants > other Vascular plants > Ferns)
Projected from a reference pathway through KEGG orthologs, so not all of it need apply to this organism.
Class: Metabolism > Metabolism of cofactors and vitamins

NAD biosynthesis, aspartate => quinolinate => NAD (module M00115, complete in this genome):
Step 1: L-Aspartate => Iminoaspartate. L-Aspartate + Oxygen <=> Iminoaspartate + Hydrogen peroxide (R00481, EC 1.4.3.16). Catalysed by L-aspartate oxidase: SELMODRAFT_108393, SELMODRAFT_85643.
Step 2: Iminoaspartate => Quinolinate. Quinolinate + 2 H2O + Orthophosphate <=> Iminoaspartate + Glycerone phosphate (R04292, EC 2.5.1.72). Catalysed by quinolinate synthase: SELMODRAFT_163800, SELMODRAFT_169053.
Step 3: Quinolinate => Nicotinate D-ribonucleotide. Nicotinate D-ribonucleotide + Diphosphate + CO2 <=> Quinolinate + 5-Phospho-alpha-D-ribose 1-diphosphate (R03348, EC 2.4.2.19). Catalysed by nicotinate-nucleotide pyrophosphorylase (carboxylating): SELMODRAFT_229197, SELMODRAFT_271353.
Step 4: Nicotinate D-ribonucleotide <=> Deamino-NAD+. ATP + Nicotinate D-ribonucleotide <=> Diphosphate + Deamino-NAD+ (R03005, EC 2.7.7.1, 2.7.7.18). Catalysed by nicotinamide mononucleotide adenylyltransferase: SELMODRAFT_77699, SELMODRAFT_95247.
Step 5: Deamino-NAD+ => NAD+. ATP + Deamino-NAD+ + L-Glutamine + H2O <=> AMP + Diphosphate + NAD+ + L-Glutamate (R00257, EC 6.3.5.1). Catalysed by NAD+ synthase (glutamine-hydrolysing): SELMODRAFT_125463, SELMODRAFT_166255, SELMODRAFT_267968, SELMODRAFT_95570.

Further reactions:
  Nicotinate D-ribonucleotide <=> Nicotinate. Nicotinate D-ribonucleotide + Diphosphate + ADP + Orthophosphate <=> Nicotinate + 5-Phospho-alpha-D-ribose 1-diphosphate + ATP + H2O + H+ (R01724, EC 6.3.4.21). Catalysed by nicotinate phosphoribosyltransferase: SELMODRAFT_150037, SELMODRAFT_166073, SELMODRAFT_267743, SELMODRAFT_269025.
  Nicotinate D-ribonucleotide => Nicotinate D-ribonucleoside. Nicotinate D-ribonucleotide + H2O <=> Nicotinate D-ribonucleoside + Orthophosphate (R03346, EC 3.1.3.5, 3.1.3.-). Catalysed by 5'/3'-nucleotidase: SELMODRAFT_14959, SELMODRAFT_441080; IMP and pyridine-specific 5'-nucleotidase: SELMODRAFT_103387, SELMODRAFT_413967, SELMODRAFT_415743, SELMODRAFT_99737.
  Nicotinate D-ribonucleoside => Nicotinate. Nicotinate D-ribonucleoside + H2O <=> Nicotinate + D-Ribose (R10046, EC 3.2.2.3). Catalysed by uridine nucleosidase: SELMODRAFT_101709, SELMODRAFT_180819, SELMODRAFT_80581, SELMODRAFT_97048.
  Deamino-NAD+ => Nicotinate D-ribonucleotide. Deamino-NAD+ + H2O <=> AMP + Nicotinate D-ribonucleotide (R03004, EC 3.6.1.22, 3.6.1.9). Catalysed by ectonucleotide pyrophosphatase/phosphodiesterase family member 1/3: SELMODRAFT_99566; NAD+ diphosphatase: SELMODRAFT_54771, SELMODRAFT_54773.
  NAD+ => Nicotinamide D-ribonucleotide. NAD+ + H2O <=> AMP + Nicotinamide D-ribonucleotide (R00103, EC 3.6.1.22, 3.6.1.9). Catalysed by ectonucleotide pyrophosphatase/phosphodiesterase family member 1/3: SELMODRAFT_99566; NAD+ diphosphatase: SELMODRAFT_54771, SELMODRAFT_54773.
  Nicotinamide D-ribonucleotide <=> NAD+. ATP + Nicotinamide D-ribonucleotide <=> Diphosphate + NAD+ (R00137, EC 2.7.7.1, 2.7.7.18). Catalysed by nicotinamide mononucleotide adenylyltransferase: SELMODRAFT_77699, SELMODRAFT_95247.
  NAD+ => NADP+. ATP + NAD+ <=> ADP + NADP+ (R00104, EC 2.7.1.23). Catalysed by NAD+ kinase: SELMODRAFT_101714, SELMODRAFT_107884, SELMODRAFT_419186, SELMODRAFT_50862, SELMODRAFT_50863, SELMODRAFT_5352, SELMODRAFT_76799, SELMODRAFT_80525, SELMODRAFT_83370.
  NAD+ => Nicotinamide. NAD+ + Histone N6-acetyl-L-lysine + H2O <=> Nicotinamide + Histone-L-lysine + O-Acetyl-ADP-ribose + H+ (R10633, EC 2.3.1.286). Catalysed by NAD-dependent protein deacetylase/lipoamidase sirtuin 4: SELMODRAFT_108710, SELMODRAFT_411217; NAD-dependent protein deacetylase sirtuin 5: SELMODRAFT_120595, SELMODRAFT_3870; NAD-dependent protein deacetylase sirtuin 6: SELMODRAFT_268614.
  NAD+ => Nicotinamide. NAD+ + Protein N6-acetyl-L-lysine + H2O <=> Nicotinamide + Protein lysine + O-Acetyl-ADP-ribose + H+ (R10634, EC 2.3.1.286). Catalysed by NAD-dependent protein deacetylase/lipoamidase sirtuin 4: SELMODRAFT_108710, SELMODRAFT_411217; NAD-dependent protein deacetylase sirtuin 5: SELMODRAFT_120595, SELMODRAFT_3870; NAD-dependent protein deacetylase sirtuin 6: SELMODRAFT_268614.
  Nicotinamide D-ribonucleotide => Nicotinamide-beta-riboside. Nicotinamide D-ribonucleotide + H2O <=> Nicotinamide-beta-riboside + Orthophosphate (R02323, EC 3.1.3.5, 3.1.3.-). Catalysed by 5'/3'-nucleotidase: SELMODRAFT_14959, SELMODRAFT_441080; IMP and pyridine-specific 5'-nucleotidase: SELMODRAFT_103387, SELMODRAFT_413967, SELMODRAFT_415743, SELMODRAFT_99737.
  Nicotinamide-beta-riboside => Nicotinamide. Nicotinamide-beta-riboside + H2O <=> Nicotinamide + D-Ribose (R01273, EC 3.2.2.3). Catalysed by uridine nucleosidase: SELMODRAFT_101709, SELMODRAFT_180819, SELMODRAFT_80581, SELMODRAFT_97048.

Modules complete in this genome:
  NAD biosynthesis, aspartate => quinolinate => NAD (M00115)
